Organism: Aeromicrobium phragmitis. Proteins placed by automatic annotation (unreviewed entries).

Sub-pathway: 7,8-dihydroneopterin triphosphate from GTP
Step 1 of 1: GTP cyclohydrolase I (EC 3.5.4.16). Genes: folE (D9V41_14150, A0A3L8PI23)
  GTP + H2O = 7,8-dihydroneopterin 3'-triphosphate + formate + H(+) [RHEA:17473]

Pathway: 7,8-dihydroneopterin triphosphate biosynthesis (cofactor biosynthesis) in Aeromicrobium phragmitis.
